L-histidine biosynthesis in Amphibacillus marinus

Class: Amino-acid biosynthesis. Proteins placed by automatic annotation (unreviewed entries).

Sub-pathway: L-histidine from 5-phospho-alpha-D-ribose 1-diphosphate
Step 1 of 9: ATP phosphoribosyltransferase (EC 2.4.2.17). Genes: hisG (SAMN04488134_101181, A0A1H8GV64)
  1-(5-phospho-beta-D-ribosyl)-ATP + diphosphate = 5-phospho-alpha-D-ribose 1-diphosphate + ATP [RHEA:18473]
Step 3 of 9: phosphoribosyl-AMP cyclohydrolase (EC 3.5.4.19); phosphoribosyl-ATP diphosphatase (EC 3.6.1.31). Genes: hisI (SAMN04488134_101175, A0A1H8GVD4)
  1-(5-phospho-beta-D-ribosyl)-5'-AMP + H2O = 1-(5-phospho-beta-D-ribosyl)-5-[(5-phospho-beta-D-ribosylamino)methylideneamino]imidazole-4-carboxamide [RHEA:20049]
  1-(5-phospho-beta-D-ribosyl)-ATP + H2O = 1-(5-phospho-beta-D-ribosyl)-5'-AMP + diphosphate + H(+) [RHEA:22828]
Step 4 of 9: 1-(5-phosphoribosyl)-5-[(5-phosphoribosylamino)methylideneamino]imidazole-4-carboxamide isomerase (EC 5.3.1.16). Genes: hisA (SAMN04488134_101177, A0A1H8GUU7)
  1-(5-phospho-beta-D-ribosyl)-5-[(5-phospho-beta-D-ribosylamino)methylideneamino]imidazole-4-carboxamide = 5-[(5-phospho-1-deoxy-D-ribulos-1-ylimino)methylamino]-1-(5-phospho-beta-D-ribosyl)imidazole-4-carboxamide [RHEA:15469]
Step 5 of 9: imidazole glycerol-phosphate synthase (EC 4.3.2.10). Genes: hisF (SAMN04488134_101176, A0A1H8GVD7)
  5-[(5-phospho-1-deoxy-D-ribulos-1-ylimino)methylamino]-1-(5-phospho-beta-D-ribosyl)imidazole-4-carboxamide + L-glutamine = D-erythro-1-(imidazol-4-yl)glycerol 3-phosphate + 5-amino-1-(5-phospho-beta-D-ribosyl)imidazole-4-carboxamide + L-glutamate + H(+) [RHEA:24793]
Step 5 of 9: imidazole glycerol-phosphate synthase (EC 4.3.2.10); glutaminase (EC 3.5.1.2). Genes: hisH (SAMN04488134_101178, A0A1H8GVI5)
  5-[(5-phospho-1-deoxy-D-ribulos-1-ylimino)methylamino]-1-(5-phospho-beta-D-ribosyl)imidazole-4-carboxamide + L-glutamine = D-erythro-1-(imidazol-4-yl)glycerol 3-phosphate + 5-amino-1-(5-phospho-beta-D-ribosyl)imidazole-4-carboxamide + L-glutamate + H(+) [RHEA:24793]
  L-glutamine + H2O = L-glutamate + NH4(+) [RHEA:15889]
Step 6 of 9: imidazoleglycerol-phosphate dehydratase (EC 4.2.1.19). Genes: hisB (SAMN04488134_101179, A0A1H8GVH1)
  D-erythro-1-(imidazol-4-yl)glycerol 3-phosphate = 3-(imidazol-4-yl)-2-oxopropyl phosphate + H2O [RHEA:11040]
Step 7 of 9: histidinol-phosphate transaminase (EC 2.6.1.9). Genes: hisC (SAMN04488134_10160, A0A1H8GHN2)
  L-histidinol phosphate + 2-oxoglutarate = 3-(imidazol-4-yl)-2-oxopropyl phosphate + L-glutamate [RHEA:23744]
Step 8 of 9: histidinol-phosphatase (EC 3.1.3.15). Genes: SAMN04488134_101183 (A0A1H8GW06)
  L-histidinol phosphate + H2O = L-histidinol + phosphate [RHEA:14465]
Step 9 of 9: histidinol dehydrogenase (EC 1.1.1.23). Genes: hisD (SAMN04488134_101180, A0A1H8GXD3)
  L-histidinol + 2 NAD(+) + H2O = L-histidine + 2 NADH + 3 H(+) [RHEA:20641]

Not placed at a step:
Other members. Genes: hisZ (SAMN04488134_101182, A0A1H8GVV4)
